Thiamine metabolism - Polynucleobacter antarcticus
KEGG pathway pani00730
Organism: Polynucleobacter antarcticus (Prokaryotes > Bacteria > Betaproteobacteria > Polynucleobacter)
Derived from the reference map by orthology, which does not show that the pathway is active here.
Only part of this genome's gene assignments is listed here.
Class: Metabolism > Metabolism of cofactors and vitamins

## Reactions
  1-Deoxy-D-xylulose 5-phosphate + Iminoglycine + Thiocarboxy-[sulfur-carrier protein] => 2-[(2R,5Z)-2-Carboxy-4-methylthiazol-5(2H)-ylidene]ethyl phosphate. 1-Deoxy-D-xylulose 5-phosphate + Iminoglycine + Thiocarboxy-[sulfur-carrier protein] <=> 2-[(2R,5Z)-2-Carboxy-4-methylthiazol-5(2H)-ylidene]ethyl phosphate + Sulfur-carrier protein + 2 H2O (R10247, EC 2.8.1.10). Catalysed by thiazole synthase: DCO16_05895.
  4-Amino-2-methyl-5-(phosphooxymethyl)pyrimidine => 4-Amino-5-hydroxymethyl-2-methylpyrimidine diphosphate. ATP + 4-Amino-2-methyl-5-(phosphooxymethyl)pyrimidine <=> ADP + 4-Amino-5-hydroxymethyl-2-methylpyrimidine diphosphate (R04509, EC 2.7.4.7). Catalysed by hydroxymethylpyrimidine/phosphomethylpyrimidine kinase: thiD (DCO16_05905).
  Thiamin monophosphate => Thiamin diphosphate. ATP + Thiamin monophosphate <=> ADP + Thiamin diphosphate (R00617, EC 2.7.4.16). Catalysed by thiamine-monophosphate kinase: thiL (DCO16_01155).
  Thiamin monophosphate => Thiamine. Thiamin monophosphate + H2O <=> Thiamine + Orthophosphate (R02135, EC 3.1.3.100). Catalysed by ribosome biogenesis GTPase / thiamine phosphate phosphatase: rsgA (DCO16_08395).
  4-Amino-5-hydroxymethyl-2-methylpyrimidine => 4-Amino-2-methyl-5-(phosphooxymethyl)pyrimidine. ATP + 4-Amino-5-hydroxymethyl-2-methylpyrimidine <=> ADP + 4-Amino-2-methyl-5-(phosphooxymethyl)pyrimidine (R03471, EC 2.7.1.49). Catalysed by hydroxymethylpyrimidine/phosphomethylpyrimidine kinase: thiD.
  Thiamin diphosphate => Thiamin monophosphate. Thiamin diphosphate + H2O <=> Thiamin monophosphate + Orthophosphate (R00615, EC 3.6.1.-). Catalysed by ribosome biogenesis GTPase / thiamine phosphate phosphatase: rsgA.
